Organism: Sus scrofa

Receptors in cell-cell communication lists:
1. LRRTM4: listed by ConnectomeDB2025; inferred from the human pair; PMID 23911103

Ligand: GPC6